MapMan bin: Protein biosynthesis > ribosome biogenesis > small ribosomal subunit (SSU) > SSU proteome > component RPS27
Species: Eragrostis curvula
Database: MapMan bin assignment (PLAZA 5.0)
Identifier: 17.1.3.1.28
Parent bin: Protein biosynthesis > ribosome biogenesis > small ribosomal subunit (SSU) > SSU proteome

Genes assigned to this bin (4):
EJB05_21681, EJB05_38236, EJB05_50892, EJB05_50895
